Galactose metabolism in Cohnella candida

Class: Carbohydrate metabolism. Proteins placed by automatic annotation (unreviewed entries).

Member: galactokinase (EC 2.7.1.6). Genes: galK (EAV92_00715, A0A3G3JSQ2)
  alpha-D-galactose + ATP = alpha-D-galactose 1-phosphate + ADP + H(+) [RHEA:13553]
Member: UDP-glucose--hexose-1-phosphate uridylyltransferase (EC 2.7.7.12). Genes: galT (EAV92_00725, A0A3G3JTM2)
  alpha-D-galactose 1-phosphate + UDP-alpha-D-glucose = alpha-D-glucose 1-phosphate + UDP-alpha-D-galactose [RHEA:13989]
Member: UDP-glucose 4-epimerase (EC 5.1.3.2). Genes: galE (EAV92_00720, A0A3G3JSQ4)
  UDP-alpha-D-glucose = UDP-alpha-D-galactose [RHEA:22168]
